# LOC106344204 targets

Organism: Brassica oleracea
Source: PlantRegMap

Genes with the motif in their promoter (1228):
LOC106292172, LOC106292177, LOC106292219, LOC106292224, LOC106292239, LOC106292257, LOC106292277, LOC106292282, LOC106292341, LOC106292392, LOC106292406, LOC106292415, LOC106292423, LOC106292431, LOC106292447, LOC106292551, LOC106292552, LOC106292576, LOC106292674, LOC106292896, LOC106292908, LOC106292967, LOC106293167, LOC106293181, LOC106293211,
LOC106293283, LOC106293297, LOC106293302, LOC106293318, LOC106293367, LOC106293380, LOC106293496, LOC106293550, LOC106293566, LOC106293583, LOC106293600, LOC106293639, LOC106293737, LOC106293745, LOC106293763, LOC106293845, LOC106293848, LOC106293850, LOC106293944, LOC106293948, LOC106294019, LOC106294026, LOC106294032, LOC106294040, LOC106294055,
LOC106294124, LOC106294127, LOC106294135, LOC106294139, LOC106294176, LOC106294263, LOC106294342, LOC106294438, LOC106294481, LOC106294548, LOC106294606, LOC106294624, LOC106294665, LOC106294714, LOC106294719, LOC106294720, LOC106294792, LOC106294829, LOC106294839, LOC106294848, LOC106294874, LOC106294887, LOC106294929, LOC106295067, LOC106295082,
LOC106295085, LOC106295157, LOC106295239, LOC106295338, LOC106295432, LOC106295511, LOC106295540, LOC106295604, LOC106295639, LOC106295698, LOC106295739, LOC106295869, LOC106295913, LOC106295967, LOC106295980, LOC106296000, LOC106296009, LOC106296019, LOC106296053, LOC106296200, LOC106296326, LOC106296427, LOC106296490, LOC106296495, LOC106296553,
LOC106296602, LOC106296674, LOC106296680, LOC106296690, LOC106296753, LOC106296758, LOC106296763, LOC106296825, LOC106296845, LOC106296860, LOC106296880, LOC106296900, LOC106297037, LOC106297138, LOC106297203, LOC106297208, LOC106297237, LOC106297267, LOC106297329, LOC106297345, LOC106297346, LOC106297358, LOC106297373, LOC106297383, LOC106297400,
LOC106297405, LOC106297429, LOC106297431, LOC106297482, LOC106297503, LOC106297510, LOC106297584, LOC106297602, LOC106297688, LOC106297703, LOC106297717, LOC106297729, LOC106297741, LOC106297809, LOC106297826, LOC106297834, LOC106297853, LOC106297860, LOC106297861, LOC106297915, LOC106297920, LOC106297925, LOC106298003, LOC106298032, LOC106298050,
LOC106298065, LOC106298121, LOC106298123, LOC106298129, LOC106298151, LOC106298158, LOC106298173, LOC106298274, LOC106298299, LOC106298486, LOC106298522, LOC106298623, LOC106298624, LOC106298694, LOC106298804, LOC106298863, LOC106298874, LOC106299055, LOC106299062, LOC106299066, LOC106299067, LOC106299078, LOC106299111, LOC106299120, LOC106299133,
LOC106299161, LOC106299183, LOC106299199, LOC106299213, LOC106299260, LOC106299298, LOC106299303, LOC106299355, LOC106299366, LOC106299375, LOC106299437, LOC106299456, LOC106299532, LOC106299537, LOC106299636, LOC106299851, LOC106299870, LOC106299904, LOC106299921, LOC106299943, LOC106299955, LOC106299960, LOC106300025, LOC106300072, LOC106300077,
LOC106300082, LOC106300111, LOC106300181, LOC106300201, LOC106300287, LOC106300356, LOC106300406, LOC106300409, LOC106300413, LOC106300475, LOC106300476, LOC106300497, LOC106300504, LOC106300724, LOC106300786, LOC106300990, LOC106301204, LOC106301259, LOC106301313, LOC106301393, LOC106301486, LOC106301604, LOC106301638, LOC106301669, LOC106301678,
LOC106301864, LOC106301876, LOC106301892, LOC106301926, LOC106302040, LOC106302099, LOC106302101, LOC106302207, LOC106302244, LOC106302316, LOC106302334, LOC106302341, LOC106302409, LOC106302423, LOC106302476, LOC106302609, LOC106302627, LOC106302632, LOC106302648, LOC106302676, LOC106302683, LOC106302691, LOC106302694, LOC106302740, LOC106302776,
LOC106302793, LOC106302805, LOC106302811, LOC106302855, LOC106302908, LOC106302912, LOC106302913, LOC106302923, LOC106302929, LOC106302945, LOC106302947, LOC106303029, LOC106303069, LOC106303074, LOC106303175, LOC106303185, LOC106303283, LOC106303297, LOC106303307, LOC106303373, LOC106303383, LOC106303438, LOC106303471, LOC106303484, LOC106303497,
LOC106303561, LOC106303740, LOC106303751, LOC106303881, LOC106303919, LOC106304015, LOC106304074, LOC106304082, LOC106304119, LOC106304134, LOC106304212, LOC106304265, LOC106304300, LOC106304318, LOC106304336, LOC106304389, LOC106304394, LOC106304518, LOC106304580, LOC106304624, LOC106304648, LOC106304662, LOC106304791, LOC106304858, LOC106304884,
LOC106304918, LOC106304952, LOC106304964, LOC106304995, LOC106305040, LOC106305050, LOC106305051, LOC106305118, LOC106305134, LOC106305144, LOC106305156, LOC106305195, LOC106305272, LOC106305275, LOC106305344, LOC106305352, LOC106305369, LOC106305379, LOC106305472, LOC106305484, LOC106305521, LOC106305576, LOC106305585, LOC106305673, LOC106305725,
LOC106305777, LOC106305788, LOC106305818, LOC106305820, LOC106305871, LOC106305890, LOC106305894, LOC106305909, LOC106305957, LOC106306009, LOC106306049, LOC106306107, LOC106306112, LOC106306266, LOC106306432, LOC106306480, LOC106306582, LOC106306607, LOC106306655, LOC106306713, LOC106306781, LOC106306786, LOC106306816, LOC106306842, LOC106306861,
LOC106306897, LOC106306908, LOC106306954, LOC106306986, LOC106307035, LOC106307085, LOC106307203, LOC106307313, LOC106307340, LOC106307378, LOC106307501, LOC106307534, LOC106307843, LOC106307888, LOC106307943, LOC106307980, LOC106308063, LOC106308088, LOC106308108, LOC106308251, LOC106308327, LOC106308381, LOC106308384, LOC106308385, LOC106308393,
LOC106308458, LOC106308460, LOC106308579, LOC106308594, LOC106308642, LOC106308727, LOC106308729, LOC106308785, LOC106308792, LOC106308811, LOC106308831, LOC106308839, LOC106308843, LOC106308854, LOC106308864, LOC106308927, LOC106308963, LOC106308968, LOC106308990, LOC106309000, LOC106309017, LOC106309020, LOC106309035, LOC106309050, LOC106309064,
LOC106309099, LOC106309112, LOC106309116, LOC106309132, LOC106309145, LOC106309156, LOC106309205, LOC106309222, LOC106309223, LOC106309270, LOC106309273, LOC106309278, LOC106309303, LOC106309312, LOC106309383, LOC106309432, LOC106309460, LOC106309492, LOC106309541, LOC106309666, LOC106309688, LOC106309713, LOC106309733, LOC106309770, LOC106309803,
LOC106309855, LOC106309874, LOC106309901, LOC106309906, LOC106309907, LOC106309968, LOC106309991, LOC106310124, LOC106310140, LOC106310306, LOC106310331, LOC106310428, LOC106310502, LOC106310510, LOC106310564, LOC106310630, LOC106310744, LOC106310745, LOC106310766, LOC106310774, LOC106310778, LOC106310834, LOC106310835, LOC106310877, LOC106310968,
LOC106310992, LOC106311039, LOC106311192, LOC106311196, LOC106311208, LOC106311218, LOC106311262, LOC106311265, LOC106311314, LOC106311332, LOC106311333, LOC106311334, LOC106311394, LOC106311493, LOC106311498, LOC106311687, LOC106311713, LOC106311719, LOC106311720, LOC106311758, LOC106311868, LOC106311919, LOC106312036, LOC106312115, LOC106312134,
LOC106312339, LOC106312580, LOC106312649, LOC106312666, LOC106312703, LOC106312854, LOC106312858, LOC106313004, LOC106313017, LOC106313148, LOC106313283, LOC106313319, LOC106313334, LOC106313370, LOC106313412, LOC106313538, LOC106313692, LOC106313771, LOC106313842, LOC106313892, LOC106313957, LOC106314062, LOC106314063, LOC106314109, LOC106314191,
LOC106314250, LOC106314252, LOC106314260, LOC106314261, LOC106314274, LOC106314292, LOC106314329, LOC106314339, LOC106314374, LOC106314383, LOC106314394, LOC106314414, LOC106314530, LOC106314536, LOC106314555, LOC106314565, LOC106314664, LOC106314665, LOC106314672, LOC106314675, LOC106314677, LOC106314839, LOC106314885, LOC106315015, LOC106315058,
LOC106315133, LOC106315182, LOC106315275, LOC106315279, LOC106315297, LOC106315344, LOC106315382, LOC106315437, LOC106315444, LOC106315457, LOC106315581, LOC106315646, LOC106315675, LOC106315691, LOC106315767, LOC106315789, LOC106315820, LOC106315971, LOC106316014, LOC106316075, LOC106316099, LOC106316119, LOC106316131, LOC106316158, LOC106316218,
LOC106316220, LOC106316249, LOC106316267, LOC106316281, LOC106316301, LOC106316304, LOC106316335, LOC106316412, LOC106316465, LOC106316552, LOC106316576, LOC106316606, LOC106316611, LOC106316622, LOC106316626, LOC106316709, LOC106316734, LOC106316774, LOC106316835, LOC106316849, LOC106316955, LOC106316999, LOC106317029, LOC106317073, LOC106317143,
LOC106317206, LOC106317207, LOC106317228, LOC106317277, LOC106317283, LOC106317288, LOC106317325, LOC106317351, LOC106317391, LOC106317422, LOC106317508, LOC106317582, LOC106317694, LOC106317766, LOC106317802, LOC106317815, LOC106317839, LOC106317875, LOC106317940, LOC106318001, LOC106318039, LOC106318146, LOC106318200, LOC106318267, LOC106318282,
LOC106318430, LOC106318440, LOC106318527, LOC106318588, LOC106318601, LOC106318701, LOC106318772, LOC106318808, LOC106318823, LOC106318824, LOC106318934, LOC106318995, LOC106319061, LOC106319112, LOC106319224, LOC106319273, LOC106319401, LOC106319421, LOC106319568, LOC106319659, LOC106319677, LOC106319687, LOC106319749, LOC106319801, LOC106319882,
LOC106319888, LOC106319974, LOC106319975, LOC106319984, LOC106320060, LOC106320064, LOC106320065, LOC106320101, LOC106320186, LOC106320202, LOC106320253, LOC106320295, LOC106320324, LOC106320334, LOC106320348, LOC106320369, LOC106320400, LOC106320442, LOC106320495, LOC106320547, LOC106320600, LOC106320634, LOC106320651, LOC106320727, LOC106320759,
LOC106320770, LOC106320975, LOC106321002, LOC106321011, LOC106321015, LOC106321034, LOC106321044, LOC106321080, LOC106321090, LOC106321111, LOC106321165, LOC106321330, LOC106321389, LOC106321409, LOC106321476, LOC106321494, LOC106321512, LOC106321538, LOC106321580, LOC106321607, LOC106321620, LOC106321807, LOC106321839, LOC106321863, LOC106321889,
LOC106321920, LOC106321956, LOC106321980, LOC106322135, LOC106322427, LOC106322482, LOC106322508, LOC106322548, LOC106322634, LOC106322661, LOC106322706, LOC106322757, LOC106322760, LOC106322802, LOC106322897, LOC106322970, LOC106323093, LOC106323105, LOC106323123, LOC106323156, LOC106323164, LOC106323168, LOC106323171, LOC106323187, LOC106323188,
LOC106323397, LOC106323410, LOC106323439, LOC106323462, LOC106323540, LOC106323588, LOC106323590, LOC106323614, LOC106323668, LOC106323749, LOC106323809, LOC106323810, LOC106323888, LOC106323929, LOC106324006, LOC106324025, LOC106324080, LOC106324137, LOC106324159, LOC106324183, LOC106324190, LOC106324228, LOC106324280, LOC106324310, LOC106324346,
LOC106324377, LOC106324379, LOC106324397, LOC106324452, LOC106324454, LOC106324462, LOC106324473, LOC106324485, LOC106324486, LOC106324538, LOC106324563, LOC106324667, LOC106324721, LOC106324734, LOC106324866, LOC106324872, LOC106324891, LOC106324947, LOC106324990, LOC106325011, LOC106325034, LOC106325097, LOC106325105, LOC106325166, LOC106325184,
LOC106325229, LOC106325234, LOC106325312, LOC106325339, LOC106325369, LOC106325374, LOC106325438, LOC106325514, LOC106325534, LOC106325595, LOC106325690, LOC106325738, LOC106325780, LOC106325844, LOC106325886, LOC106325923, LOC106325932, LOC106325938, LOC106325956, LOC106325960, LOC106325961, LOC106326009, LOC106326013, LOC106326052, LOC106326116,
LOC106326191, LOC106326195, LOC106326216, LOC106326226, LOC106326240, LOC106326357, LOC106326362, LOC106326369, LOC106326424, LOC106326558, LOC106326569, LOC106326592, LOC106326602, LOC106326640, LOC106326687, LOC106326714, LOC106326739, LOC106326935, LOC106326957, LOC106326965, LOC106327088, LOC106327163, LOC106327221, LOC106327295, LOC106327306,
LOC106327390, LOC106327455, LOC106327466, LOC106327557, LOC106327570, LOC106327583, LOC106327586, LOC106327603, LOC106327658, LOC106327772, LOC106327881, LOC106328010, LOC106328011, LOC106328013, LOC106328060, LOC106328130, LOC106328189, LOC106328282, LOC106328447, LOC106328558, LOC106328585, LOC106328590, LOC106328595, LOC106328729, LOC106328832,
LOC106328901, LOC106328925, LOC106329052, LOC106329091, LOC106329162, LOC106329195, LOC106329400, LOC106329403, LOC106329415, LOC106329456, LOC106329507, LOC106329510, LOC106329599, LOC106329620, LOC106329712, LOC106329720, LOC106329724, LOC106329725, LOC106329794, LOC106329796, LOC106329824, LOC106329905, LOC106329906, LOC106329934, LOC106329945,
LOC106329949, LOC106329956, LOC106330046, LOC106330080, LOC106330111, LOC106330157, LOC106330159, LOC106330164, LOC106330172, LOC106330241, LOC106330247, LOC106330251, LOC106330255, LOC106330268, LOC106330286, LOC106330296, LOC106330341, LOC106330344, LOC106330362, LOC106330397, LOC106330398, LOC106330402, LOC106330403, LOC106330414, LOC106330448,
LOC106330476, LOC106330491, LOC106330519, LOC106330567, LOC106330590, LOC106330642, LOC106330693, LOC106330695, LOC106330700, LOC106330776, LOC106330780, LOC106330797, LOC106330859, LOC106330888, LOC106331033, LOC106331043, LOC106331061, LOC106331078, LOC106331133, LOC106331149, LOC106331150, LOC106331190, LOC106331201, LOC106331217, LOC106331251,
LOC106331257, LOC106331258, LOC106331394, LOC106331459, LOC106331486, LOC106331533, LOC106331647, LOC106331656, LOC106331685, LOC106331742, LOC106331753, LOC106331777, LOC106331780, LOC106331798, LOC106331848, LOC106331853, LOC106332092, LOC106332121, LOC106332222, LOC106332246, LOC106332282, LOC106332289, LOC106332367, LOC106332409, LOC106332483,
LOC106332727, LOC106332735, LOC106332742, LOC106332805, LOC106332831, LOC106332841, LOC106332878, LOC106332891, LOC106332928, LOC106332966, LOC106332974, LOC106332979, LOC106333108, LOC106333165, LOC106333230, LOC106333246, LOC106333252, LOC106333293, LOC106333299, LOC106333381, LOC106333428, LOC106333444, LOC106333500, LOC106333557, LOC106333577,
LOC106333582, LOC106333632, LOC106333656, LOC106333758, LOC106333774, LOC106333812, LOC106333827, LOC106333830, LOC106333872, LOC106333919, LOC106333928, LOC106333932, LOC106334034, LOC106334053, LOC106334173, LOC106334180, LOC106334215, LOC106334289, LOC106334291, LOC106334306, LOC106334330, LOC106334362, LOC106334410, LOC106334456, LOC106334471,
LOC106334473, LOC106334556, LOC106334567, LOC106334605, LOC106334620, LOC106334693, LOC106334831, LOC106334860, LOC106334926, LOC106334960, LOC106334964, LOC106335034, LOC106335308, LOC106335380, LOC106335409, LOC106335518, LOC106335530, LOC106335538, LOC106335567, LOC106335594, LOC106335692, LOC106335782, LOC106335818, LOC106335847, LOC106335850,
LOC106335872, LOC106335900, LOC106336111, LOC106336127, LOC106336153, LOC106336473, LOC106336517, LOC106336681, LOC106336797, LOC106336887, LOC106337177, LOC106337318, LOC106337334, LOC106337400, LOC106337413, LOC106337448, LOC106337571, LOC106337575, LOC106337629, LOC106337637, LOC106337743, LOC106337744, LOC106337786, LOC106337791, LOC106337832,
LOC106337840, LOC106337868, LOC106337916, LOC106337928, LOC106337984, LOC106338025, LOC106338027, LOC106338087, LOC106338129, LOC106338170, LOC106338262, LOC106338317, LOC106338344, LOC106338434, LOC106338500, LOC106338508, LOC106338531, LOC106338535, LOC106338538, LOC106338560, LOC106338562, LOC106338594, LOC106338604, LOC106338605, LOC106338619,
LOC106338643, LOC106338677, LOC106338744, LOC106338780, LOC106338804, LOC106338806, LOC106338808, LOC106338812, LOC106338881, LOC106338892, LOC106338901, LOC106338940, LOC106338947, LOC106338955, LOC106338962, LOC106338972, LOC106338986, LOC106338992, LOC106339020, LOC106339032, LOC106339041, LOC106339056, LOC106339066, LOC106339079, LOC106339086,
LOC106339095, LOC106339101, LOC106339165, LOC106339224, LOC106339308, LOC106339333, LOC106339394, LOC106339454, LOC106339458, LOC106339487, LOC106339518, LOC106339521, LOC106339612, LOC106339734, LOC106339870, LOC106339997, LOC106340092, LOC106340135, LOC106340233, LOC106340239, LOC106340264, LOC106340292, LOC106340358, LOC106340365, LOC106340390,
LOC106340406, LOC106340410, LOC106340507, LOC106340581, LOC106340595, LOC106340606, LOC106340613, LOC106340636, LOC106340642, LOC106340748, LOC106340812, LOC106340870, LOC106340910, LOC106340923, LOC106340926, LOC106340977, LOC106341020, LOC106341036, LOC106341132, LOC106341148, LOC106341168, LOC106341171, LOC106341175, LOC106341186, LOC106341243,
LOC106341275, LOC106341322, LOC106341405, LOC106341422, LOC106341471, LOC106341520, LOC106341541, LOC106341581, LOC106341587, LOC106341590, LOC106341592, LOC106341675, LOC106341703, LOC106341718, LOC106341821, LOC106341861, LOC106341923, LOC106342222, LOC106342223, LOC106342236, LOC106342332, LOC106342373, LOC106342383, LOC106342402, LOC106342422,
LOC106342577, LOC106342580, LOC106342678, LOC106342700, LOC106342899, LOC106342988, LOC106343021, LOC106343094, LOC106343135, LOC106343167, LOC106343209, LOC106343308, LOC106343322, LOC106343422, LOC106343479, LOC106343527, LOC106343539, LOC106343559, LOC106343584, LOC106343605, LOC106343618, LOC106343630, LOC106343643, LOC106343740, LOC106343747,
LOC106343757, LOC106343838, LOC106343854, LOC106343899, LOC106343971, LOC106343987, LOC106343989, LOC106344009, LOC106344041, LOC106344096, LOC106344291, LOC106344403, LOC106344428, LOC106344431, LOC106344436, LOC106344462, LOC106344491, LOC106344505, LOC106344514, LOC106344551, LOC106344552, LOC106344594, LOC106344607, LOC106344680, LOC106344712,
LOC106344777, LOC106344911, LOC106345000, LOC106345003, LOC106345014, LOC106345018, LOC106345029, LOC106345037, LOC106345040, LOC106345108, LOC106345113, LOC106345134, orf106a, orf123, TRNAA-AGC, TRNAC-GCA, TRNAD-GUC, TRNAG-CCC, TRNAG-UCC, TRNAK-CUU, TRNAK-UUU, TRNAL-UAG, TRNAP-UGG, TRNAQ-UUG, TRNAR-ACG,
TRNAT-AGU, TRNAT-CGU, TRNAW-CCA
